A KEGG organism pathway
Organism: Candidatus Bipolaricaulis sibiricus (Prokaryotes > Bacteria > Bacteria incertae sedis > Bipolaricaulis)
The steps and any description are KEGG's general ones. This genome's genes are matched to them by orthology.

Reactions
* Ubiquinone + NADH + H+ => Ubiquinol + NAD+. Ubiquinone + NADH + H+ + 4 H+ <=> Ubiquinol + NAD+ + 4 H+ (R11945, EC 7.1.1.2). Catalysed by NADH-quinone oxidoreductase subunit E: BIP78_0422, BIP78_1097, BIP78_1105; NADH-quinone oxidoreductase subunit F: BIP78_0423; bidirectional [NiFe] hydrogenase diaphorase subunit: BIP78_1102.

Other genes on the map
* BIP78_0651: ATP synthase alpha chain [K02111; EC 7.1.2.2, 7.2.2.1]
* BIP78_0649: ATP synthase beta chain [K02112; EC 7.1.2.2, 7.2.2.1]
* BIP78_0650: ATP synthase gamma chain [K02115]
* BIP78_0652: hypothetical protein [K02113]
* BIP78_0627: hypothetical protein [K02114]
* BIP78_0655: ATP synthase F0 sector subunit a [K02108]
* BIP78_0653: hypothetical protein [K02109]
* BIP78_0654: ATP synthase F0 sector subunit c [K02110]
* BIP78_1410: Inorganic pyrophosphatase [K01507; EC 3.6.1.1]

This pathway is Oxidative phosphorylation - Candidatus Bipolaricaulis sibiricus.
KEGG pathway bih00190
Class: Metabolism > Energy metabolism

Modules complete in this genome
* F-type ATPase, prokaryotes and chloroplasts (M00157)
